# RNA processing > messenger ribonucleoparticle (mRNP) export > TREX/THO mRNP trafficking complex

Organism: Sequoiadendron giganteum
Source: MapMan bin assignment (PLAZA 5.0)

RNA processing > messenger ribonucleoparticle (mRNP) export > TREX/THO mRNP trafficking complex > THO subcomplex (8):
SEGI_37847, SEGI_05467, SEGI_32708, SEGI_30975, SEGI_02411, SEGI_35546, SEGI_24206, SEGI_12408

RNA processing > messenger ribonucleoparticle (mRNP) export > TREX/THO mRNP trafficking complex > mRNA export adaptor activities (4):
SEGI_38518, SEGI_22074, SEGI_11542, SEGI_32593

RNA processing > messenger ribonucleoparticle (mRNP) export > TREX/THO mRNP trafficking complex > UAP56-associated mRNA export factor (MOS11) (2):
SEGI_10437, SEGI_14000

RNA processing > messenger ribonucleoparticle (mRNP) export > TREX/THO mRNP trafficking complex > regulatory mRNA export factor (SDE5) (1):
SEGI_19872

RNA processing > messenger ribonucleoparticle (mRNP) export > TREX/THO mRNP trafficking complex > regulatory mRNA export factor (ZC11A) (3):
SEGI_01838, SEGI_24570, SEGI_35649

Identifier: 16.10.1
Parent bin: RNA processing > messenger ribonucleoparticle (mRNP) export
Child terms with annotated genes: RNA processing > messenger ribonucleoparticle (mRNP) export > TREX/THO mRNP trafficking complex > THO subcomplex (8); RNA processing > messenger ribonucleoparticle (mRNP) export > TREX/THO mRNP trafficking complex > mRNA export adaptor activities (4); RNA processing > messenger ribonucleoparticle (mRNP) export > TREX/THO mRNP trafficking complex > UAP56-associated mRNA export factor (MOS11) (2); RNA processing > messenger ribonucleoparticle (mRNP) export > TREX/THO mRNP trafficking complex > regulatory mRNA export factor (SDE5) (1); RNA processing > messenger ribonucleoparticle (mRNP) export > TREX/THO mRNP trafficking complex > regulatory mRNA export factor (ZC11A) (3)
